Protoheme biosynthesis in Winogradskyella jejuensis

Class: Porphyrin-containing compound metabolism. Proteins placed by automatic annotation (unreviewed entries).

Sub-pathway: protoheme from protoporphyrin-IX
Step 1 of 1: protoporphyrin ferrochelatase (EC 4.98.1.1); coproporphyrin ferrochelatase (EC 4.99.1.9). Genes: hemH (SAMN05444148_0908, A0A1M5MIT6)
  heme b + 2 H(+) = protoporphyrin IX + Fe(2+) [RHEA:22584]
  Fe-coproporphyrin III + 2 H(+) = coproporphyrin III + Fe(2+) [RHEA:49572]
